Organism: Acinetobacter shaoyimingii. Proteins placed by automatic annotation (unreviewed entries).

Member: thymidylate synthase (EC 2.1.1.45). Genes: thyA (G8E00_02735, A0A6G8RST2)
  dUMP + (6R)-5,10-methylene-5,6,7,8-tetrahydrofolate = 7,8-dihydrofolate + dTMP [RHEA:12104]

Pathway: dTTP biosynthesis (pyrimidine metabolism) in Acinetobacter shaoyimingii.
